A KEGG organism pathway
Organism: Lachancea thermotolerans (Eukaryotes > Fungi > Ascomycetes > Saccharomycetes)
The steps and any description are KEGG's general ones. This genome's genes are matched to them by orthology.

Reactions:
  OPC8-CoA => trans-2-Enoyl-OPC8-CoA. OPC8-CoA + FAD <=> trans-2-Enoyl-OPC8-CoA + FADH2 (R07888, EC 1.3.3.6). Catalysed by acyl-CoA oxidase: KLTH0G01914g.
  3-Oxo-OPC8-CoA => OPC6-CoA. OPC6-CoA + Acetyl-CoA <=> CoA + 3-Oxo-OPC8-CoA (R07891, EC 2.3.1.16). Catalysed by acetyl-CoA acyltransferase 1: KLTH0E00682g.
  OPC6-CoA => trans-2-Enoyl-OPC6-CoA. OPC6-CoA + FAD <=> trans-2-Enoyl-OPC6-CoA + FADH2 (R07892, EC 1.3.3.6). Catalysed by acyl-CoA oxidase: KLTH0G01914g.
  3-Oxo-OPC6-CoA => OPC4-CoA. OPC4-CoA + Acetyl-CoA <=> CoA + 3-Oxo-OPC6-CoA (R07895, EC 2.3.1.16). Catalysed by acetyl-CoA acyltransferase 1: KLTH0E00682g.
  OPC4-CoA => trans-2-Enoyl-OPC4-CoA. OPC4-CoA + FAD <=> trans-2-Enoyl-OPC4-CoA + FADH2 (R07896, EC 1.3.3.6). Catalysed by acyl-CoA oxidase: KLTH0G01914g.
  3-Oxo-OPC4-CoA => (+)-7-Isojasmonic acid CoA. (+)-7-Isojasmonic acid CoA + Acetyl-CoA <=> CoA + 3-Oxo-OPC4-CoA (R07899, EC 2.3.1.16). Catalysed by acetyl-CoA acyltransferase 1: KLTH0E00682g.
  Phosphatidylcholine => (9Z,12Z,15Z)-Octadecatrienoic acid. Phosphatidylcholine + H2O <=> 1-Acyl-sn-glycero-3-phosphocholine + (9Z,12Z,15Z)-Octadecatrienoic acid (R07859, EC 3.1.1.4). Catalysed by TAG lipase / steryl ester hydrolase / phospholipase A2 / LPA acyltransferase: KLTH0F18172g.

This pathway is alpha-Linolenic acid metabolism - Lachancea thermotolerans.
KEGG pathway lth00592
Class: Metabolism > Lipid metabolism
